Organism: Chlamydomonas reinhardtii
Source: MapMan bin assignment (PLAZA 5.0)

Genes assigned to this bin (1):
- CHLRE_12g495800v5 (uncharacterized protein)

MapMan bin: Vesicle trafficking > post-Golgi trafficking > vesicle tethering > Golgin-mediated tethering > golgin (GC3/GC4)
Identifier: 22.3.4.10.5
Parent bin: Vesicle trafficking > post-Golgi trafficking > vesicle tethering > Golgin-mediated tethering
